Organism: Caloenas nicobarica. Proteins placed by automatic annotation (unreviewed entries).

Member: ribonucleoside-diphosphate reductase (EC 1.17.4.1). Genes: Rrm1 (CALNIC_R00094, A0A7K6T6E2)
  a 2'-deoxyribonucleoside 5'-diphosphate + [thioredoxin]-disulfide + H2O = a ribonucleoside 5'-diphosphate + [thioredoxin]-dithiol [RHEA:23252]

Pathway: DNA replication (genetic information processing) in Caloenas nicobarica.
